Peptidoglycan biosynthesis in Roseobacter denitrificans OCh 114

Class: Cell wall biogenesis. Proteins placed by automatic annotation (unreviewed entries).

Member: UDP-N-acetylmuramoyl-L-alanyl-D-glutamate--2,6-diaminopimelate ligase (EC 6.3.2.13). Genes: murE (RD1_3365, Q163I3)
  UDP-N-acetyl-alpha-D-muramoyl-L-alanyl-D-glutamate + meso-2,6-diaminopimelate + ATP = UDP-N-acetyl-alpha-D-muramoyl-L-alanyl-gamma-D-glutamyl-meso-2,6-diaminopimelate + ADP + phosphate + H(+) [RHEA:23676]
Member: peptidoglycan glycosyltransferase (EC 2.4.99.28). Genes: mrcA (RD1_2820, Q165J5), rodA (RD1_1205, Q16AY9), pbpC (RD1_0938, Q16BN7), mtgA (RD1_0059, Q16DZ7)
  [GlcNAc-(1->4)-Mur2Ac(oyl-L-Ala-gamma-D-Glu-L-Lys-D-Ala-D-Ala)](n)-di-trans,octa-cis-undecaprenyl diphosphate + beta-D-GlcNAc-(1->4)-Mur2Ac(oyl-L-Ala-gamma-D-Glu-L-Lys-D-Ala-D-Ala)-di-trans,octa-cis-undecaprenyl diphosphate = [GlcNAc-(1->4)-Mur2Ac(oyl-L-Ala-gamma-D-Glu-L-Lys-D-Ala-D-Ala)](n+1)-di-trans,octa-cis-undecaprenyl diphosphate + di-trans,octa-cis-undecaprenyl diphosphate + H(+) [RHEA:23708]
Member: UDP-N-acetylmuramoyl-tripeptide--D-alanyl-D-alanine ligase (EC 6.3.2.10). Genes: murF (RD1_3364, Q163I4)
  D-alanyl-D-alanine + UDP-N-acetyl-alpha-D-muramoyl-L-alanyl-gamma-D-glutamyl-meso-2,6-diaminopimelate + ATP = UDP-N-acetyl-alpha-D-muramoyl-L-alanyl-gamma-D-glutamyl-meso-2,6-diaminopimeloyl-D-alanyl-D-alanine + ADP + phosphate + H(+) [RHEA:28374]
Member: phospho-N-acetylmuramoyl-pentapeptide-transferase (EC 2.7.8.13). Genes: mraY (RD1_3363, Q163I5)
  UDP-N-acetyl-alpha-D-muramoyl-L-alanyl-gamma-D-glutamyl-meso-2,6-diaminopimeloyl-D-alanyl-D-alanine + di-trans,octa-cis-undecaprenyl phosphate = di-trans,octa-cis-undecaprenyl diphospho-N-acetyl-alpha-D-muramoyl-L-alanyl-D-glutamyl-meso-2,6-diaminopimeloyl-D-alanyl-D-alanine + UMP [RHEA:28386]
Other members. Genes: dacC (RD1_3465, Q162Z3), RD1_2619 (Q166C4), mviN (RD1_1187, Q16B06), RD1_1118 (Q16B69), RD1_0492 (Q16CU4), RD1_0404 (Q16D23), RD1_0402 (Q16D25), RD1_0044 (Q16E10)
